Organism: Phaeovulum veldkampii DSM 11550. Proteins placed by automatic annotation (unreviewed entries).

Member: lipid IVA 3-deoxy-D-manno-octulosonic acid transferase (EC 2.4.99.12). Genes: C5F46_10990 (A0A2T4JGY9), C5F46_10985 (A0A2T4JH35), C5F46_06555 (A0A2T4JJG1)
  lipid IVA (E. coli) + CMP-3-deoxy-beta-D-manno-octulosonate = alpha-Kdo-(2->6)-lipid IVA (E. coli) + CMP + H(+) [RHEA:28066]

Pathway: LPS core biosynthesis (bacterial outer membrane biogenesis) in Phaeovulum veldkampii DSM 11550.
